Organism: Acinetobacter colistiniresistens. Proteins placed by automatic annotation (unreviewed entries).

Sub-pathway: glutathione from L-cysteine and L-glutamate
Step 1 of 2: glutamate--cysteine ligase (EC 6.3.2.2). Genes: gshA (F889_00653, N9PQV6)
  L-cysteine + L-glutamate + ATP = gamma-L-glutamyl-L-cysteine + ADP + phosphate + H(+) [RHEA:13285]
Step 2 of 2: glutathione synthase (EC 6.3.2.3). Genes: gshB (F889_02938, N9R1J8)
  gamma-L-glutamyl-L-cysteine + glycine + ATP = glutathione + ADP + phosphate + H(+) [RHEA:13557]

Pathway: glutathione biosynthesis (sulfur metabolism) in Acinetobacter colistiniresistens.
